Pathway: Arginine biosynthesis - Sphingomonas naphthae
KEGG pathway snap00220
Organism: Sphingomonas naphthae (Prokaryotes > Bacteria > Alphaproteobacteria > Sphingomonas)
The steps and any description are KEGG's general ones. This genome's genes are matched to them by orthology.
Class: Metabolism > Amino acid metabolism

[Ornithine biosynthesis, glutamate => ornithine (module M00028, complete in this genome)]
(1) L-Glutamate => N-Acetyl-L-glutamate. Acetyl-CoA + L-Glutamate <=> CoA + N-Acetyl-L-glutamate (R00259, EC 2.3.1.1). Catalysed by glutamate N-acetyltransferase / amino-acid N-acetyltransferase: argJ (PQ455_08075).
(2) N-Acetyl-L-glutamate => N-Acetyl-L-glutamate 5-phosphate. ATP + N-Acetyl-L-glutamate <=> ADP + N-Acetyl-L-glutamate 5-phosphate (R02649, EC 2.7.2.8). Catalysed by acetylglutamate kinase: argB (PQ455_16275).
(3) N-Acetyl-L-glutamate 5-phosphate => N-Acetyl-L-glutamate 5-semialdehyde. N-Acetyl-L-glutamate 5-semialdehyde + Orthophosphate + NADP+ <=> N-Acetyl-L-glutamate 5-phosphate + NADPH + H+ (R03443, EC 1.2.1.38). Catalysed by N-acetyl-gamma-glutamyl-phosphate reductase: argC (PQ455_05170).
(4) N-Acetyl-L-glutamate 5-semialdehyde => N-Acetylornithine. N-Acetylornithine + 2-Oxoglutarate <=> N-Acetyl-L-glutamate 5-semialdehyde + L-Glutamate (R02283, EC 2.6.1.11). Catalysed by acetylornithine/N-succinyldiaminopimelate aminotransferase: PQ455_11945.
(5) N-Acetylornithine => L-Ornithine. N-Acetylornithine + H2O <=> Acetate + L-Ornithine (R00669, EC 3.5.1.16). Catalysed by acetylornithine deacetylase: argE (PQ455_15800). Alternatively: N-Acetylornithine + L-Glutamate <=> L-Ornithine + N-Acetyl-L-glutamate (R02282, EC 2.3.1.35). Catalysed by glutamate N-acetyltransferase / amino-acid N-acetyltransferase: argJ.

[Arginine biosynthesis, ornithine => arginine (module M00844, complete in this genome)]
(1) Carbamoyl phosphate + L-Ornithine => L-Citrulline. Carbamoyl phosphate + L-Ornithine <=> Orthophosphate + L-Citrulline (R01398, EC 2.1.3.3). Catalysed by ornithine carbamoyltransferase: argF (PQ455_11940).
(2) L-Citrulline + L-Aspartate => N-(L-Arginino)succinate. ATP + L-Citrulline + L-Aspartate <=> AMP + Diphosphate + N-(L-Arginino)succinate (R01954, EC 6.3.4.5). Catalysed by argininosuccinate synthase: PQ455_17740.
(3) N-(L-Arginino)succinate => L-Arginine + Fumarate. N-(L-Arginino)succinate <=> Fumarate + L-Arginine (R01086, EC 4.3.2.1). Catalysed by argininosuccinate lyase: argH (PQ455_00525).

[Ornithine-ammonia cycle (module M00978, partly present)]
(1) Ammonia => L-Glutamine. ATP + L-Glutamate + Ammonia <=> ADP + Orthophosphate + L-Glutamine (R00253, EC 6.3.1.2). Catalysed by glutamine synthetase: glnA (PQ455_12165).
(2) L-Glutamine => Carbamoyl phosphate. 2 ATP + L-Glutamine + HCO3- + H2O <=> 2 ADP + Orthophosphate + L-Glutamate + Carbamoyl phosphate (R00575, EC 6.3.5.5). Catalysed by carbamoyl-phosphate synthase large subunit: carB (PQ455_18575); carbamoyl-phosphate synthase small subunit: carA (PQ455_18595).
(3) Carbamoyl phosphate => L-Citrulline. Reaction R01398 (argF), as in step 1 of module M00844.
(4) L-Citrulline => N-(L-Arginino)succinate. Reaction R01954 (PQ455_17740), as in step 2 of module M00844.
(5) N-(L-Arginino)succinate => L-Arginine. Reaction R01086 (argH), as in step 3 of module M00844.
(6) L-Arginine => CO2 + Ammonia. Reaction R13308. No gene is listed for this step.

[Further reactions]
* N-Acetyl-L-citrulline => L-Citrulline. N-Acetyl-L-citrulline + H2O <=> Acetate + L-Citrulline (R09107, EC 3.5.1.16). Catalysed by acetylornithine deacetylase: argE.
* L-Glutamate <=> Ammonia. L-Glutamate + NAD+ + H2O <=> 2-Oxoglutarate + Ammonia + NADH + H+ (R00243, EC 1.4.1.2). Catalysed by glutamate dehydrogenase: PQ455_06685.
* L-Glutamine => Ammonia. L-Glutamine + H2O <=> L-Glutamate + Ammonia (R00256, EC 3.5.1.2, 6.3.5.5). Catalysed by glutaminase: PQ455_03855; carbamoyl-phosphate synthase large subunit: carB; carbamoyl-phosphate synthase small subunit: carA; phosphoribosylformylglycinamidine synthase subunit PurQ / glutaminase: purQ (PQ455_03090).
* 2-Oxoglutarate => L-Glutamate. L-Aspartate + 2-Oxoglutarate <=> Oxaloacetate + L-Glutamate (R00355, EC 2.6.1.1). Catalysed by aspartate aminotransferase: PQ455_16260.

[Modules complete in this genome]
* Ornithine biosynthesis, glutamate => ornithine (M00028)
* Arginine biosynthesis, ornithine => arginine (M00844)
